Cellular respiration > oxidative phosphorylation > NADH dehydrogenase complex > electron input (module N) > NQO3 component
Galdieria sulphuraria, MapMan bin assignment (Mercator4 X4, Ensembl Plants 39)

Identifier: 2.4.1.1.3
Parent bin: Cellular respiration > oxidative phosphorylation > NADH dehydrogenase complex > electron input (module N)

Genes assigned to this bin (1):
- Gasu_35340 (NADH dehydrogenase (ubiquinone) Fe-S protein 1)
